Organism: Zea mays CML69
Source: MaizeGDB_E2P2_CML69 E2P2 pathway table (computationally predicted pathway/genome database)

Steps:
1. 2 L-ascorbate + hydrogen peroxide => L-ascorbate + dehydroascorbate + 2 H2O (EC 1.11.1.11; spontaneous)
   enzyme: L-ascorbate peroxidase, encoded by Zm00020ab005210, Zm00020ab005300, Zm00020ab013730, Zm00020ab025040, Zm00020ab029110, Zm00020ab036070, Zm00020ab072540, Zm00020ab082500, Zm00020ab083400, Zm00020ab112690, Zm00020ab176480, Zm00020ab205740, Zm00020ab213030, Zm00020ab247020, Zm00020ab277950, Zm00020ab297160, Zm00020ab298560, Zm00020ab333270, Zm00020ab334050, Zm00020ab370440, Zm00020ab402700, Zm00020ab414530, Zm00020ab426730
2. dehydroascorbate + H2O + H+ => dehydroascorbate (bicyclic form) (spontaneous)
3. dehydroascorbate (bicyclic form) => 2,3-didehydro-L-gulonate + H+ (spontaneous)
   follows step 1
4. 2,3-didehydro-L-gulonate => 2-carboxy-L-xylonolactone (spontaneous)
5. 2-carboxy-L-xylonolactone + H2O => 2-carboxy-L-threo-pentonate + H+ (spontaneous)

Genes (23): Zm00020ab005210, Zm00020ab005300, Zm00020ab013730, Zm00020ab025040, Zm00020ab029110, Zm00020ab036070, Zm00020ab072540, Zm00020ab082500, Zm00020ab083400, Zm00020ab112690, Zm00020ab176480, Zm00020ab205740, Zm00020ab213030, Zm00020ab247020, Zm00020ab277950, Zm00020ab297160, Zm00020ab298560, Zm00020ab333270, Zm00020ab334050, Zm00020ab370440, Zm00020ab402700, Zm00020ab414530, Zm00020ab426730

Pathway name: L-ascorbate degradation V

Identifier: PWY-6959
Pathway class: L-Ascorbate Degradation
Evidence in the reference record: computational

Summary (from the reference record of this pathway):
Summary from MetaCyc:

General Background

L-ascorbate, also known as vitamin C, fulfils multiple essential roles in both plants and animals. Being a strong reducing agent, it functions as an antioxidant and a redox buffer. It is also a cofactor for several enzymes, which are involved in many important pathways, including collagen hydroxylation, carnitine biosynthesis, norepinephrine biosynthesis, and hormone and tyrosine metabolism. In plants L-ascorbate is also implicated in defense against pathogens and in control of plant growth and development. A significant proportion of a plant’s ascorbate is found in the apoplast (the aqueous solution permeating the cell walls) [PMID 15608627].

Under aerobic conditions L-ascorbate is oxidized in cells to dehydroascorbate (via the radical monodehydroascorbate radical), which can be recycled back to ascorbate by the ascorbate glutathione cycle. However, once formed, dehydroascorbate can be further broken down in vivo by irreversible reactions, escaping the ascorbate glutathione cycle.

Several pathways for the irreversible catabolism of ascorbate have been described. Facultatively aerobic bacteria such as Escherichia coli and Klebsiella pneumoniae degrade L-ascorbate by different pathways under aerobic and anaerobic conditions (see L-ascorbate degradation II (bacterial, aerobic) and L-ascorbate degradation I (bacterial, anaerobic)). The anaerobic pathway begins with phosphorylation of ascorbate (mediated by a PTS-type transporter), while the aerobic pathway proceeds via 2,3-didehydro-L-gulonate. Both pathways produce D-xylulose 5-phosphate, a centeral metabolite that is fed into the pentose phosphate pathway [PMID 18708499].

Plants from the Vitaceae family (e.g. grapes) metabolize ascorbate to L-tartrate via the intermediates 2-keto-L-gulonate and L-idonate (see pathway L-ascorbate degradation IV). The tartrate skeleton is derived from carbons 1-4 of L-ascorbate, indicating a cleavage between carbons 4 and 5 [PMID 16567629]. 

The geraniaceous plant Pelargonium crispum metabolizes ascorbate to L-tartrate and oxalate via a different pathway, with L-threonate, rather than L-idonate, as an intermediate (see pathway L-ascorbate degradation III). In this case the tartrate skeleton is derived from carbons 3-6 of L-ascorbate, indicating a cleavage between carbons 2 and 3 [PMID 15862089]. Grapes are also known to accumulate oxalate, and thus may be using both pathways to generate tartrate.

About This Pathway

2,3-didehydro-L-gulonate (DKG) is a well established degradation product of dehydroascorbate (DHA), although the pathway(s) it is involved in are not well characterized. A study of ascorbate degradation by human lens homogenates found that under non-oxidative conditions DHA was hydrolyzed to DKG, which was subsequently converted to oxalate and L-erythrulose [PMID 10727845]. These findings contradicted an earlier study of L-ascorbate degradation into oxalate in several plants, which found that DKG was a very poor substrate for oxalate production (although it is possible that the pathways differ among plants and animals) [PMID 16659288].

This pathway describes the findings of a careful study that evaluated the different chemical reactions involved in DHA catabolism in the plant apoplast [PMID 21846329]. The study determined that DHA is a branch point in ascorbate catabolism - under oxidative conditions it is oxidized to oxalate and its esters (see L-ascorbate degradation III), while under non-oxidative conditions it is hydrolyzed to DKG. The oxidation:hydrolysis ratio is determined by the concentration of reactive oxygen species. 

Under non-enzymatic, non-oxidative conditions, DKG was formed slowly and converted to 2-carboxy-L-xylonolactone, which was reversibly de-lactonized to 2-carboxy-L-threo-pentonate [PMID 21846329]. There was little evidence for enzyme activity in the catabolism of DKG. The presence of either L-ascorbate or hydrogen peroxide supressed the formation of 2-carboxy-L-xylonolactone, suggesting that DKG was diverted under these conditions to competing oxidative pathways.

The fact that the pathway proceeds non-enzymatically suggests that it may occur in the apoplast of most, if not all plants.
